# Comamonadaceae bacterium OS-1

Carbohydrate-active enzymes of this genome, by CAZy family (locus or protein name [GenBank protein]).
Taxonomy ID: 2993872
Lineage: cellular organisms; Bacteria; Pseudomonadati; Pseudomonadota; Betaproteobacteria; Burkholderiales; Comamonadaceae; unclassified Comamonadaceae
Glycoside Hydrolases (GH) in 44 proteins; GlycosylTransferases (GT) in 53 proteins; Carbohydrate Esterases (CE) in 4 proteins; Auxiliary Activitys (AA) in 1 proteins; Carbohydrate-Binding Modules (CBM) in 9 proteins

GH1
  os1_09940 (Bgla_1) [BDT66829.1]
  os1_37720 (Bgla_2) [BDT69581.1]
GH2
  os1_08200 (Lacz_1) [BDT66657.1]
  os1_42050 (Lacz_2) [BDT70013.1]
GH3
  os1_22010 (BglB) (fragment) [BDT68020.1]
  os1_03970 (Nagz_1) [BDT66238.1]
  os1_04790 [BDT66320.1]
  os1_26200 (Nagz_2) [BDT68437.1]
  os1_41690 (Nagz_4) [BDT69977.1]
  os1_41850 [BDT69993.1]
  os1_38070 (Nagz_3) [BDT69616.1]
GH4
  os1_06110 (MelA) [BDT66449.1]
GH13
  os1_12040 (Mall_1) [BDT67037.1]
  os1_19330 (TreS) [BDT67755.1]
  os1_44120 (Mall_3) [BDT70219.1]
  os1_40150 (AmS) [BDT69823.1]
  os1_40900 (Mall_2) [BDT69898.1]
GH17
  os1_37700 [BDT69579.1]
GH19
  os1_46230 [BDT70430.1]
  os1_31060 [BDT68919.1]
GH23
  os1_25030 (MltF) [BDT68321.1]
  os1_28990 [BDT68713.1]
  os1_28750 [BDT68689.1]
  os1_33550 [BDT69165.1]
GH23+CBM50
  os1_16320 [BDT67456.1]
GH32
  os1_05970 (Saca_1) [BDT66435.1]
GH36
  os1_06090 (RafA) [BDT66447.1]
GH51
  os1_18180 (AbfA) [BDT67641.1]
GH73
  os1_46290 (FlgJ) [BDT70436.1]
GH77
  os1_19320 (MalQ) [BDT67754.1]
GH78
  os1_21990 [BDT68018.1]
GH81
  os1_37680 [BDT69577.1]
GH102
  os1_39970 [BDT69805.1]
GH103
  os1_22020 (MltB) [BDT68021.1]
  os1_41240 [BDT69932.1]
GH141
  os1_10740 [BDT66908.1]
GH186
  os1_16700 (MdoG) [BDT67494.1]
GH188
  os1_28150 (Iolg_4) [BDT68630.1]
GHnc
  os1_20090 (MltG) [BDT67831.1]
GT2
  os1_04010 [BDT66242.1]
  os1_22450 [BDT68063.1]
  os1_19860 (ArnC) [BDT67808.1]
  os1_06450 [BDT66482.1]
  os1_23360 [BDT68154.1]
  os1_22500 [BDT68068.1]
  os1_09580 (WbbL) [BDT66794.1]
  os1_16690 (MdoH) [BDT67493.1]
  os1_10750 [BDT66909.1]
  os1_35820 (Ppm1) [BDT69392.1]
  os1_32260 [BDT69038.1]
  os1_36990 [BDT69508.1]
  os1_35010 (PgaC) [BDT69311.1]
  os1_41160 [BDT69924.1]
  os1_32250 (WfgD) [BDT69037.1]
  os1_40160 [BDT69824.1]
GT4
  os1_10780 (Msha_2) [BDT66912.1]
  os1_19050 (Pima_1) [BDT67727.1]
  os1_04020 (Msha_1) [BDT66243.1]
  os1_04030 [BDT66244.1]
  os1_10760 [BDT66910.1]
  os1_29940 (Pima_2) [BDT68807.1]
  os1_29950 (Msha_3) [BDT68808.1]
  os1_32230 (Msha_5) (fragment) [BDT69035.1]
  os1_29970 (Msha_4) (fragment) [BDT68810.1]
GT5
  os1_19420 (GlgA) [BDT67764.1]
GT9
  os1_22470 [BDT68065.1]
  os1_19450 (Rfac_2) [BDT67767.1]
  os1_19440 (Rfac_1) [BDT67766.1]
  os1_42840 (RfaF) [BDT70092.1]
GT17
  os1_22480 [BDT68066.1]
GT19
  os1_05390 (LpxB) [BDT66377.1]
GT28
  os1_35550 (MurG) [BDT69365.1]
GT30
  os1_19460 (WaaA) [BDT67768.1]
GT35
  os1_19400 (MalP) [BDT67762.1]
GT41+GT41+GT41
  os1_46500 (Bepa_8) [BDT70457.1]
GT51
  os1_01380 (Mrca_1) [BDT65987.1]
  os1_00400 (Mtga_1) [BDT65891.1]
  os1_29350 (Mtga_2) [BDT68748.1]
  os1_30260 (Mrca_2) [BDT68839.1]
GT84+GH189+GH94
  os1_28550 [BDT68669.1]
GT99+GT102+GT103
  os1_09590 [BDT66795.1]
GT104
  os1_27340 [BDT68549.1]
GT119
  os1_00460 (MrdB) [BDT65897.1]
  os1_35560 (FtsW) [BDT69366.1]
GT121
  os1_22490 [BDT68067.1]
  os1_29920 [BDT68805.1]
GTnc
  os1_01720 [BDT66021.1]
  os1_40170 [BDT69825.1]
  os1_27730 [BDT68588.1]
  os1_30000 [BDT68813.1]
CE4
  os1_11260 [BDT66959.1]
  os1_35880 [BDT69398.1]
CE9
  os1_25650 (AgaA) [BDT68382.1]
CE11
  os1_35490 (LpxC) [BDT69359.1]
AA5+CBM32+CBM47+CBM32
  os1_03130 (VgB) [BDT66157.1]
CBM48+GH13
  os1_19390 (GlgB) [BDT67761.1]
  os1_19380 (GlgX) [BDT67760.1]
  os1_32610 (TreZ) [BDT69073.1]
CBM50
  os1_19880 (KbP) [BDT67810.1]
  os1_27090 [BDT68526.1]
  os1_44310 [BDT70238.1]